MapMan bin: Protein modification > phosphorylation > AGC protein kinase superfamily > protein kinase (AGC-VII/NDR)
Species: Brassica oleracea
Database: MapMan bin assignment (PLAZA 5.0)
Identifier: 18.4.6.4
Parent bin: Protein modification > phosphorylation > AGC protein kinase superfamily

Genes assigned to this bin (12):
- BolC1t00540H
- BolC1t03723H
- BolC3t19935H
- BolC4t24237H
- BolC4t25715H
- BolC5t29004H
- BolC5t31699H
- BolC7t40502H
- BolC7t40675H
- BolC7t41908H
- BolC8t51781H
- BolC9t54360H
